D-ribose degradation in Paraburkholderia ginsengisoli

Class: Carbohydrate metabolism. Proteins placed by automatic annotation (unreviewed entries).

Sub-pathway: D-ribose 5-phosphate from beta-D-ribopyranose
Step 2 of 2: ribokinase (EC 2.7.1.15). Genes: rbsK (I6I06_03415, A0A7T4N571)
  D-ribose + ATP = D-ribose 5-phosphate + ADP + H(+) [RHEA:13697]
